# Thiamine metabolism - Sphingobacterium oryzagri
KEGG pathway sop00730
Organism: Sphingobacterium oryzagri (Prokaryotes > Bacteria > Bacteroidota > Sphingobacterium)
Derived from the reference map by orthology, which does not show that the pathway is active here.
Only part of this genome's gene assignments is listed here.
Class: Metabolism > Metabolism of cofactors and vitamins

Thiamine salvage pathway, HMP/HET => TMP (module M00899, complete in this genome):
Step 1: 5-(2-Hydroxyethyl)-4-methylthiazole => 4-Methyl-5-(2-phosphooxyethyl)thiazole. ATP + 5-(2-Hydroxyethyl)-4-methylthiazole <=> ADP + 4-Methyl-5-(2-phosphooxyethyl)thiazole (R04448, EC 2.7.1.50). Catalysed by hydroxyethylthiazole kinase: thiM (PQ465_13790).
Step 2: New starting compound: 4-Amino-5-hydroxymethyl-2-methylpyrimidine => 4-Amino-2-methyl-5-(phosphooxymethyl)pyrimidine. ATP + 4-Amino-5-hydroxymethyl-2-methylpyrimidine <=> ADP + 4-Amino-2-methyl-5-(phosphooxymethyl)pyrimidine (R03471, EC 2.7.1.49). Catalysed by hydroxymethylpyrimidine/phosphomethylpyrimidine kinase: thiD (PQ465_13800).
Step 3: 4-Amino-2-methyl-5-(phosphooxymethyl)pyrimidine => 4-Amino-5-hydroxymethyl-2-methylpyrimidine diphosphate. ATP + 4-Amino-2-methyl-5-(phosphooxymethyl)pyrimidine <=> ADP + 4-Amino-5-hydroxymethyl-2-methylpyrimidine diphosphate (R04509, EC 2.7.4.7). Catalysed by hydroxymethylpyrimidine/phosphomethylpyrimidine kinase: thiD.
Step 4: 4-Amino-5-hydroxymethyl-2-methylpyrimidine diphosphate + 4-Methyl-5-(2-phosphooxyethyl)thiazole => Thiamin monophosphate. Reaction R03223.

Thiamine biosynthesis, archaea, AIR (+ NAD+) => TMP/TPP (module M00896, partly present):
Step 1: Glycine + NAD+ => ADP-5-ethyl-4-methylthiazole-2-carboxylate. Reaction R12026.
Step 2: ADP-5-ethyl-4-methylthiazole-2-carboxylate => 2-(2-Carboxy-4-methylthiazol-5-yl)ethyl phosphate. Reaction R10711.
Step 3: New starting compound: Aminoimidazole ribotide => 4-Amino-2-methyl-5-(phosphooxymethyl)pyrimidine. Aminoimidazole ribotide + S-Adenosyl-L-methionine <=> 4-Amino-2-methyl-5-(phosphooxymethyl)pyrimidine + 5'-Deoxyadenosine + L-Methionine + Formate + CO (R03472, EC 4.1.99.17). Catalysed by phosphomethylpyrimidine synthase: thiC (PQ465_13755).
Step 4: 4-Amino-2-methyl-5-(phosphooxymethyl)pyrimidine => 4-Amino-5-hydroxymethyl-2-methylpyrimidine diphosphate. Reaction R04509 (thiD), as in step 3 of module M00899.
Step 5: 4-Amino-5-hydroxymethyl-2-methylpyrimidine diphosphate + 2-(2-Carboxy-4-methylthiazol-5-yl)ethyl phosphate => Thiamin monophosphate. Reaction R10712.
Step 6: Thiamin monophosphate => Thiamin diphosphate. ATP + Thiamin monophosphate <=> ADP + Thiamin diphosphate (R00617, EC 2.7.4.16). Catalysed by thiamine-monophosphate kinase: thiL (PQ465_21080).

Further reactions:
- L-Tyrosine => Iminoglycine. L-Tyrosine + S-Adenosyl-L-methionine + Reduced acceptor <=> Iminoglycine + 4-Cresol + 5'-Deoxyadenosine + L-Methionine + Acceptor (R10246, EC 4.1.99.19). Catalysed by 2-iminoacetate synthase: thiH (PQ465_13775).
- Thiamin monophosphate => Thiamine. Thiamin monophosphate + H2O <=> Thiamine + Orthophosphate (R02135, EC 3.1.3.100). Catalysed by ribosome biogenesis GTPase / thiamine phosphate phosphatase: rsgA (PQ465_00525).
- Thiamin diphosphate => Thiamin monophosphate. Thiamin diphosphate + H2O <=> Thiamin monophosphate + Orthophosphate (R00615, EC 3.6.1.-). Catalysed by ribosome biogenesis GTPase / thiamine phosphate phosphatase: rsgA.
- Thiamine => 4-Amino-5-hydroxymethyl-2-methylpyrimidine + 5-(2-Hydroxyethyl)-4-methylthiazole. Thiamine + H2O <=> 4-Amino-5-hydroxymethyl-2-methylpyrimidine + 5-(2-Hydroxyethyl)-4-methylthiazole + H+ (R02133, EC 3.5.99.2). Catalysed by thiaminase (transcriptional activator TenA): tenA (PQ465_13805).
- 4-Amino-5-aminomethyl-2-methylpyrimidine => 4-Amino-5-hydroxymethyl-2-methylpyrimidine. 4-Amino-5-aminomethyl-2-methylpyrimidine + H2O <=> 4-Amino-5-hydroxymethyl-2-methylpyrimidine + Ammonia (R09993, EC 3.5.99.2). Catalysed by thiaminase (transcriptional activator TenA): tenA.
- D-Glyceraldehyde 3-phosphate + Pyruvate => 1-Deoxy-D-xylulose 5-phosphate. Pyruvate + D-Glyceraldehyde 3-phosphate <=> 1-Deoxy-D-xylulose 5-phosphate + CO2 (R05636, EC 2.2.1.7). Catalysed by 1-deoxy-D-xylulose-5-phosphate synthase: dxs (PQ465_21040).

Modules complete in this genome:
- Thiamine salvage pathway, HMP/HET => TMP (M00899)
